Organism: Lactococcus lactis 1064-C11
Source: Lactococcus_lactis_1064_C11_PGDB PathoLogic 1.0 (computationally predicted pathway/genome database)

Reaction steps:
1. all apo-acyl carrier proteins + coenzyme A => adenosine 3',5'-bisphosphate + all holo-acyl carrier proteins + H+ (EC 2.7.8.7)
   enzyme: Holo-[acyl-carrier-protein] synthase, encoded by acpS (PPHIGDPK_01962)

Genes (1): acpS

The pathway described above is: acyl carrier protein activation

Identifier: PWY-6012-1
Synonyms: [acp] metabolism; ACP metabolism
Pathway class: Activation; Carrier Biosynthesis
Evidence: computational
